1-deoxy-D-xylulose 5-phosphate biosynthesis in Hephaestia caeni

Class: Metabolic intermediate biosynthesis. Proteins placed by automatic annotation (unreviewed entries).

Sub-pathway: 1-deoxy-D-xylulose 5-phosphate from D-glyceraldehyde 3-phosphate and pyruvate
Step 1 of 1: 1-deoxy-D-xylulose-5-phosphate synthase (EC 2.2.1.7). Genes: dxs (DFR49_1523, A0A397PGG5)
  D-glyceraldehyde 3-phosphate + pyruvate + H(+) = 1-deoxy-D-xylulose 5-phosphate + CO2 [RHEA:12605]
